Nitrotoluene degradation in unclassified Parabacteroides (metagenomic species pangenome msp_1814)
Subsystem of Gut microbiome atlas model msp_1814, a genome-scale metabolic model of unclassified Parabacteroides (metagenomic species pangenome msp_1814). It holds 3 reactions.
The model file names no subsystems; reactions are grouped by the subsystem or pathway that their identifiers have in BiGG, VMH, KEGG or MetaCyc, so a group may be only a fragment of its pathway.

reaction | equation | compartment | EC | gene rule | PMID
rxn07804 | 2 NADPH + 2 H+ + Trinitrotoluene → H2O + 2 NADP + 4-Hydroxylamino-2,6-dinitrotoluene | cytosol | 1.-.-.- | - | -
rxn07807 | 2 NADH + 2 H+ + Trinitrotoluene → H2O + 2 NAD + 4-Hydroxylamino-2,6-dinitrotoluene | cytosol | 1.-.-.- | - | -
rxn07832 | 2 NADH + 2 H+ + Trinitrotoluene ⇌ H2O + 2 NAD + 2-Hydroxylamino-4,6-dinitrotoluene | cytosol | 1.-.-.- | - | -